MapMan bin: Coenzyme metabolism > tetrahydrofolate metabolism > folyl-polyglutamate synthetase
Species: Oryza sativa ssp. japonica
Database: MapMan bin assignment (PLAZA 5.0)
Identifier: 7.5.6
Parent bin: Coenzyme metabolism > tetrahydrofolate metabolism

Genes assigned to this bin (2):
- LOC4331360 (folylpolyglutamate synthase)
- LOC4349049 (folylpolyglutamate synthase)
